L-proline biosynthesis in Kineococcus rhizosphaerae

Class: Amino-acid biosynthesis. Proteins placed by automatic annotation (unreviewed entries).

Sub-pathway: L-glutamate 5-semialdehyde from L-glutamate
Step 1 of 2: glutamate 5-kinase (EC 2.7.2.11). Genes: proB (CLV37_102154, A0A2T0R7Q2)
  L-glutamate + ATP = L-glutamyl 5-phosphate + ADP [RHEA:14877]
Step 2 of 2: glutamate-5-semialdehyde dehydrogenase (EC 1.2.1.41). Genes: proA (CLV37_102156, A0A2T0R7Q9)
  L-glutamate 5-semialdehyde + phosphate + NADP(+) = L-glutamyl 5-phosphate + NADPH + H(+) [RHEA:19541]

Sub-pathway: L-proline from L-glutamate 5-semialdehyde
Step 1 of 1: pyrroline-5-carboxylate reductase (EC 1.5.1.2). Genes: proC (CLV37_104200, A0A2T0R5J6)
  L-proline + NAD(+) = (S)-1-pyrroline-5-carboxylate + NADH + 2 H(+) [RHEA:14105]
  L-proline + NADP(+) = (S)-1-pyrroline-5-carboxylate + NADPH + 2 H(+) [RHEA:14109]
